TRNA-queuosine biosynthesis in Amylolactobacillus amylophilus DSM 20533 = JCM 1125

Class: tRNA modification. Proteins placed by automatic annotation (unreviewed entries).

Member: tRNA-guanosine(34) preQ1 transglycosylase (EC 2.4.2.29). Genes: tgt (FD40_GL000873, A0A0R1YQA7)
  7-aminomethyl-7-carbaguanine + guanosine(34) in tRNA = 7-aminomethyl-7-carbaguanosine(34) in tRNA + guanine [RHEA:24104]
Member: S-adenosylmethionine:tRNA ribosyltransferase-isomerase (EC 2.4.99.17). Genes: queA (FD40_GL000874, A0A0R1YIT1)
  7-aminomethyl-7-carbaguanosine(34) in tRNA + S-adenosyl-L-methionine = epoxyqueuosine(34) in tRNA + adenine + L-methionine + 2 H(+) [RHEA:32155]
Other members. Genes: queA (LA20533_01695, A0A1L6XAR7), tgt (LA20533_01690, A0A1L6XAR8)
